Protein biosynthesis > mRNA quality control > NGD No-Go Decay > peptidyl-tRNA hydrolase (VMS1)
Chenopodium quinoa, MapMan bin assignment (PLAZA 5.0)

Identifier: 17.3.3.3
Parent bin: Protein biosynthesis > mRNA quality control > NGD No-Go Decay

Genes assigned to this bin (2):
- LOC110714123 (ankyrin repeat and zinc finger domain-containing protein 1-like)
- LOC110721404 (ankyrin repeat and zinc finger domain-containing protein 1-like)
